Glycolysis in Fonsecaea monophora

Class: Carbohydrate degradation. Proteins placed by automatic annotation (unreviewed entries).

Sub-pathway: D-glyceraldehyde 3-phosphate and glycerone phosphate from D-glucose
Step 1 of 4: hexokinase (EC 2.7.1.1); glucokinase (EC 2.7.1.2). Genes: AYO21_02949 (A0A177FFX7)
  D-glucose + ATP = D-glucose 6-phosphate + ADP + H(+) [RHEA:17825]
  a D-hexose + ATP = a D-hexose 6-phosphate + ADP + H(+) [RHEA:22740]
  D-fructose + ATP = D-fructose 6-phosphate + ADP + H(+) [RHEA:16125]
Step 1 of 4: hexokinase (EC 2.7.1.1). Genes: AYO21_01238 (A0A177FKF7)
  a D-hexose + ATP = a D-hexose 6-phosphate + ADP + H(+) [RHEA:22740]
  D-fructose + ATP = D-fructose 6-phosphate + ADP + H(+) [RHEA:16125]
Step 2 of 4: glucose-6-phosphate isomerase (EC 5.3.1.9). Genes: pgi (AYO21_08156, A0A177F2Y3)
  alpha-D-glucose 6-phosphate = beta-D-fructose 6-phosphate [RHEA:11816]
Step 3 of 4: 6-phosphofructokinase (EC 2.7.1.11). Genes: AYO21_09975 (A0A177EV28), AYO21_08980 (A0A177EXN1)
  beta-D-fructose 6-phosphate + ATP = beta-D-fructose 1,6-bisphosphate + ADP + H(+) [RHEA:16109]
Step 4 of 4: fructose-bisphosphate aldolase (EC 4.1.2.13). Genes: AYO21_07419 (A0A177F3N3), AYO21_04332 (A0A177FCQ9), AYO21_02268 (A0A177FHW1)
  beta-D-fructose 1,6-bisphosphate = D-glyceraldehyde 3-phosphate + dihydroxyacetone phosphate [RHEA:14729]

Sub-pathway: D-glyceraldehyde 3-phosphate from glycerone phosphate
Step 1 of 1: triose-phosphate isomerase (EC 5.3.1.1). Genes: AYO21_02913 (A0A177FHS4), AYO21_01870 (A0A177FIH9)
  D-glyceraldehyde 3-phosphate = dihydroxyacetone phosphate [RHEA:18585]

Sub-pathway: pyruvate from D-glyceraldehyde 3-phosphate
Step 1 of 5: glyceraldehyde-3-phosphate dehydrogenase (phosphorylating) (EC 1.2.1.12); glyceraldehyde-3-phosphate dehydrogenase (NAD(P)(+)) (phosphorylating) (EC 1.2.1.59). Genes: AYO21_08391 (A0A177EZE4)
  D-glyceraldehyde 3-phosphate + phosphate + NAD(+) = (2R)-3-phospho-glyceroyl phosphate + NADH + H(+) [RHEA:10300]
Step 3 of 5: phosphoglycerate mutase (2,3-diphosphoglycerate-dependent) (EC 5.4.2.11); phosphoglycerate mutase (2,3-diphosphoglycerate-independent) (EC 5.4.2.12). Genes: AYO21_05891 (A0A177F7U5)
  (2R)-2-phosphoglycerate = (2R)-3-phosphoglycerate [RHEA:15901]
Step 4 of 5: phosphopyruvate hydratase (EC 4.2.1.11). Genes: AYO21_03549 (A0A177FCY0), AYO21_01455 (A0A177FMS3)
  (2R)-2-phosphoglycerate = phosphoenolpyruvate + H2O [RHEA:10164]
Step 5 of 5: pyruvate kinase (EC 2.7.1.40). Genes: AYO21_10815 (A0A177ESU7)
  pyruvate + ATP = phosphoenolpyruvate + ADP + H(+) [RHEA:18157]

Not placed at a step:
Other members. Genes: AYO21_11830 (A0A177EPV7), AYO21_11080 (A0A177EUY9), AYO21_09303 (A0A177EY14), AYO21_08363 (A0A177EZA9)
